EMBL GEMs Nocardia vinacea NBRC 16497: Glycolysis / Gluconeogenesis
Organism: Nocardia vinacea NBRC 16497
23 reactions and 44 genes.
The model file names no subsystems; reactions are grouped by the subsystem or pathway that their identifiers have in BiGG, VMH, KEGG or MetaCyc, so a group may be only a fragment of its pathway.

1. Alcohol dehydrogenase (ethanol, NADP), EC 1.1.1.1, 1.1.1.184, 1.1.1.2
   Ethanol + NADP+ ⇌ Acetaldehyde + H+ + NADPH  (cytosol)
   Genes: WP_040696367.1 or WP_040701491.1

2. Enolase, EC 4.2.1.11
   D-Glycerate 2-phosphate ⇌ H2O + Phosphoenolpyruvate  (cytosol)
   Genes: WP_040690840.1

3. Pyruvate kinase, EC 2.7.1.40
   ADP + H+ + Phosphoenolpyruvate → ATP + Pyruvate  (cytosol)
   Genes: WP_051182932.1 or WP_083897804.1

4. L-lactate dehydrogenase, EC 1.1.1.27
   L-Lactate + NAD+ ⇌ H+ + NADH + Pyruvate  (cytosol)
   Genes: WP_040691740.1

5. Pyruvate dehydrogenase, EC 2.3.1.12
   CoA + NAD+ + Pyruvate → Acetyl-CoA + CO2 + NADH  (cytosol)
   Genes: (WP_040688300.1 and WP_040696565.1 and WP_083898369.1) or (WP_040692037.1 and WP_040695633.1 and WP_083897684.1)

6. Phosphoenolpyruvate synthase, EC 2.7.9.2
   ATP + H2O + Pyruvate → AMP + 2 H+ + Phosphoenolpyruvate + Phosphate  (cytosol)
   Genes: WP_040700971.1 or WP_083897727.1

7. Glucose 6 phosphate isomerase, EC 5.3.1.9
   Beta D glucose 6 phosphate ⇌ D-Fructose 6-phosphate  (cytosol)

8. Phosphofructokinase, EC 2.7.1.11
   ATP + D-Fructose 6-phosphate → ADP + D-Fructose 1,6-bisphosphate + H+  (cytosol)
   Genes: WP_040693633.1 and WP_051183269.1

9. Fructose-bisphosphate aldolase, EC 4.1.2.13
   D-Fructose 1,6-bisphosphate ⇌ Dihydroxyacetone phosphate + Glyceraldehyde 3-phosphate  (cytosol)
   Genes: WP_040696454.1 or WP_040696893.1

10. Triose-phosphate isomerase, EC 5.3.1.1
   Dihydroxyacetone phosphate ⇌ Glyceraldehyde 3-phosphate  (cytosol)
   Genes: WP_040692066.1

11. Glyceraldehyde-3-phosphate dehydrogenase, EC 1.2.1.59
   Glyceraldehyde 3-phosphate + NAD+ + Phosphate ⇌ 3-Phospho-D-glyceroyl phosphate + H+ + NADH  (cytosol)
   Genes: WP_040692071.1 or WP_040698595.1

12. Phosphoglycerate kinase, EC 2.7.2.3
   3-Phospho-D-glycerate + ATP ⇌ 3-Phospho-D-glyceroyl phosphate + ADP  (cytosol)
   Genes: WP_040692070.1

13. Fructose-bisphosphatase, EC 3.1.3.11
   D-Fructose 1,6-bisphosphate + H2O → D-Fructose 6-phosphate + Phosphate  (cytosol)
   Genes: WP_040690448.1 or WP_040695205.1 or WP_083898006.1

14. Glucose-6-phosphate isomerase, EC 5.3.1.9
   D-Glucose 6-phosphate ⇌ D-Fructose 6-phosphate  (cytosol)
   Genes: WP_040695457.1 or WP_040701253.1

15. Glycine-cleavage complex, EC 1.8.1.4
   NAD+ + Dihydrolipolprotein → H+ + NADH + Lipoylprotein  (cytosol)
   Genes: WP_040695633.1 or (WP_040686902.1 and WP_040695480.1)

16. Hexokinase (D-glucose:ATP), EC 2.7.1.2
   ATP + D-Glucose → ADP + D-Glucose 6-phosphate + H+  (cytosol)
   Genes: WP_040688542.1 or WP_040696312.1 or WP_040698567.1 or WP_083898234.1

17. PEPCK re, EC 4.1.1.32
   GTP + Oxaloacetate → CO2 + GDP + Phosphoenolpyruvate  (cytosol)
   Genes: WP_040697188.1

18. Phosphoglycerate mutase, EC 5.4.2.12
   D-Glycerate 2-phosphate ⇌ 3-Phospho-D-glycerate  (cytosol)
   Genes: WP_040688337.1 or WP_040696250.1 or WP_040696279.1 or WP_040701605.1 or WP_051182221.1

19. 1,4-alpha-glucan branching enzyme (glycogen -> bglycogen), EC 2.4.1.18
   Glycogen → Branching glycogen  (cytosol)
   Genes: WP_040687159.1

20. Glycogen debranching enzyme (bglycogen -> glycogen), EC 2.4.1.18
   Branching glycogen → Glycogen  (cytosol)
   Genes: WP_040688719.1

21. Glycogen phosphorylase
   Glycogen + Phosphate → D-Glucose 1-phosphate  (cytosol)
   Genes: WP_040687159.1 or WP_040687174.1

22. Glucose-1-phosphate adenylyltransferase, EC 2.7.7.27
   ATP + D-Glucose 1-phosphate + H+ → ADPglucose + Diphosphate  (cytosol)
   Genes: WP_040688664.1 or WP_040695098.1

23. Glycogen synthase (ADPGlc), EC 2.4.1.21
   ADPglucose → ADP + Glycogen + H+  (cytosol)